A KEGG organism pathway
Organism: Deferrivibrio metallireducens V6Fe1
Projected from a reference pathway through KEGG orthologs, so not all of it need apply to this organism.
Only part of this genome's gene assignments is listed here.

[Reactions]
- 2,4-Bis(acetamido)-2,4,6-trideoxy-beta-L-altropyranose => Pseudaminic acid. 2,4-Bis(acetamido)-2,4,6-trideoxy-beta-L-altropyranose + Phosphoenolpyruvate + H2O <=> Pseudaminic acid + Orthophosphate (R09841, EC 2.5.1.97). Catalysed by pseudaminic acid synthase: pseI (DSN97_01710).
- N-Acetyl-alpha-D-glucosamine 1-phosphate => UDP-N-acetyl-alpha-D-glucosamine. UTP + N-Acetyl-alpha-D-glucosamine 1-phosphate <=> Diphosphate + UDP-N-acetyl-alpha-D-glucosamine (R00416, EC 2.7.7.23). Catalysed by bifunctional UDP-N-acetylglucosamine pyrophosphorylase / glucosamine-1-phosphate N-acetyltransferase: glmU (DSN97_06975).

Name of this pathway: O-Antigen nucleotide sugar biosynthesis - Deferrivibrio metallireducens V6Fe1
KEGG pathway dmf00541
Class: Metabolism > Glycan biosynthesis and metabolism
